Organism: Sus scrofa

Inferred computationally, by protein orthology, from the curated human pathway; names of forms and residue numbers follow that pathway's proteins.

Steps, following the curated links (steps without a link are placed after those that make their inputs):

Step 1. Reduction of 2-trans-4-cis-decadienoyl-CoA to form 3-trans-decenoyl-CoA
Inputs: NADH + H+ + (2E,4Z)-deca-2,4-dienoyl-CoA
Outputs: NAD + 3-trans-decenoyl-CoA
Location: mitochondrial matrix
Enzyme or catalyst: DECR1 tetramer, oxidoreductase activity, acting on NAD(P)H (EC 1.6)
Where:
  3-trans-decenoyl-CoA = trans-dec-3-enoyl-CoA(4-)
  DECR1 tetramer = complex of 4 DECR1
Followed by: step 2

Step 2. 3E)-decenoyl-CoA => (2E)-decenoyl-CoA
Inputs: 3-trans-decenoyl-CoA
Outputs: tdec2-CoA
Location: mitochondrial matrix
Enzyme or catalyst: DCI dimer, intramolecular oxidoreductase activity (EC 5.3)
Where:
  tdec2-CoA = trans-dec-2-enoyl-CoA(4-)
  DCI dimer = complex of 2 ECI1
Leads on, in another pathway, to: (2E)-decenoyl-CoA + H2O => (3S)-hydroxydecanoyl-CoA; MECR dimer reduces tdec2-CoA to DEC-CoA

Step 3. Isomerization of cis,cis-3,6-Dodecadienoyl-CoA to form trans,cis-Lauro-2,6-dienoyl-CoA
Inputs: (3Z,6Z)-dodecadienoyl-CoA
Outputs: trans,cis-Lauro-2,6-dienoyl-CoA
Location: mitochondrial matrix
Enzyme or catalyst: DCI dimer, delta(3)-delta(2)-enoyl-CoA isomerase activity (EC 5.3.3.8)
Where:
  trans,cis-Lauro-2,6-dienoyl-CoA = (2-trans,6-cis)-dodeca-2,6-dienoyl-CoA

Genes (2): DECR1, ECI1

These steps make up the pathway: mitochondrial fatty acid beta-oxidation of unsaturated fatty acids
Reactome R-SSC-77288; GO: fatty acid beta-oxidation (GO:0006635)

Parent pathway: Mitochondrial Fatty Acid Beta-Oxidation

References, PMID: 12397064